Cationic antimicrobial peptide (CAMP) resistance - Candidatus Moranella endobia PCIT
KEGG pathway men01503
Organism: Candidatus Moranella endobia PCIT (Prokaryotes > Bacteria > Enterobacteria > Moranella)
Projected from a reference pathway through KEGG orthologs, so not all of it need apply to this organism.
Only part of this genome's gene assignments is listed here.
Class: Human Diseases > Drug resistance: antimicrobial

[Interactions and regulation (reference wiring, genes placed by orthology)]
* lpxA activates KDO2-lipid A.

[Genes]
* lpxA (MEPCIT_335): acyl-[acyl-carrier-protein]-UDP-N-acetylglucosamine O-acyltransferase [K00677; EC 2.3.1.129]
* MEPCIT_278: putative DNA-binding transcriptional regulator [K07662]
